Organism: Halobellus salinus. Proteins placed by automatic annotation (unreviewed entries).

Sub-pathway: L-glutamate 5-semialdehyde from L-glutamate
Step 1 of 2: glutamate 5-kinase (EC 2.7.2.11). Genes: proB (GCM10008995_00870, A0A830E5I7)
  L-glutamate + ATP = L-glutamyl 5-phosphate + ADP [RHEA:14877]
Step 2 of 2: glutamate-5-semialdehyde dehydrogenase (EC 1.2.1.41). Genes: proA (GCM10008995_00860, A0A830E6M1)
  L-glutamate 5-semialdehyde + phosphate + NADP(+) = L-glutamyl 5-phosphate + NADPH + H(+) [RHEA:19541]

Sub-pathway: L-proline from L-glutamate 5-semialdehyde
Step 1 of 1: pyrroline-5-carboxylate reductase (EC 1.5.1.2). Genes: proC (GCM10008995_00880, A0A830EDG8)
  L-proline + NAD(+) = (S)-1-pyrroline-5-carboxylate + NADH + 2 H(+) [RHEA:14105]
  L-proline + NADP(+) = (S)-1-pyrroline-5-carboxylate + NADPH + 2 H(+) [RHEA:14109]

Pathway: L-proline biosynthesis (amino-acid biosynthesis) in Halobellus salinus.
